A KEGG organism pathway
Organism: Fusarium verticillioides (Eukaryotes > Fungi > Ascomycetes > Sordariomycetes)
Derived from the reference map by orthology, which does not show that the pathway is active here.

Reactions:
Dolichyl phosphate D-mannose + [Protein]-L-serine <=> Dolichyl phosphate + G13027 (R07620, EC 2.4.1.109). Catalysed by dolichyl-phosphate-mannose-protein mannosyltransferase: FVEG_01072, FVEG_02542, FVEG_09616.
GDP-D-mannose + G13027 <=> GDP + G10737 (R09300, EC 2.4.1.-). Catalysed by alpha 1,2-mannosyltransferase: FVEG_04266, FVEG_06271, FVEG_11743.
GDP-D-mannose + G10737 <=> GDP + G10842 (R09301, EC 2.4.1.-). Catalysed by alpha 1,2-mannosyltransferase: FVEG_04266, FVEG_06271, FVEG_11743.
GDP-D-mannose + G10842 <=> GDP + G10843 (R09302). Catalysed by alpha 1,3-mannosyltransferase: FVEG_03584.
GDP-D-mannose + G10843 <=> GDP + G11055 (R09303, EC 2.4.1.-). Catalysed by alpha 1,3-mannosyltransferase: FVEG_03584.

Name of this pathway: Other types of O-glycan biosynthesis - Fusarium verticillioides
KEGG pathway fvr00514
Class: Metabolism > Glycan biosynthesis and metabolism
